Organism: Actinomadura bangladeshensis. Proteins placed by automatic annotation (unreviewed entries).

Sub-pathway: adenosylcobalamin from cob(II)yrinate a,c-diamide
Step 2 of 7: corrinoid adenosyltransferase (EC 2.5.1.17). Genes: E1284_15835 (A0A4V2XMR8)
  2 cob(II)alamin + reduced [electron-transfer flavoprotein] + 2 ATP = 2 adenosylcob(III)alamin + 2 triphosphate + oxidized [electron-transfer flavoprotein] + 3 H(+) [RHEA:28671]
  2 cob(II)yrinate a,c diamide + reduced [electron-transfer flavoprotein] + 2 ATP = 2 adenosylcob(III)yrinate a,c-diamide + 2 triphosphate + oxidized [electron-transfer flavoprotein] + 3 H(+) [RHEA:11528]
Step 5 of 7: adenosylcobinamide-phosphate guanylyltransferase (EC 2.7.7.62); adenosylcobinamide kinase (EC 2.7.1.156). Genes: E1284_38075 (A0A4R4N482)
  adenosylcob(III)inamide phosphate + GTP + H(+) = adenosylcob(III)inamide-GDP + diphosphate [RHEA:22712]
  adenosylcob(III)inamide + ATP = adenosylcob(III)inamide phosphate + ADP + H(+) [RHEA:15769]
  adenosylcob(III)inamide + GTP = adenosylcob(III)inamide phosphate + GDP + H(+) [RHEA:15765]
Step 7 of 7: adenosylcobinamide-GDP ribazoletransferase (EC 2.7.8.26). Genes: cobS (E1284_38080, A0A4R4N469)
  alpha-ribazole + adenosylcob(III)inamide-GDP = adenosylcob(III)alamin + GMP + H(+) [RHEA:16049]
  alpha-ribazole 5'-phosphate + adenosylcob(III)inamide-GDP = adenosylcob(III)alamin 5'-phosphate + GMP + H(+) [RHEA:23560]

Not placed at a step:
Other members. Genes: cobQ (E1284_34050, A0A4R4NBC2), cobD (E1284_34045, A0A4R4NG85), E1284_18735 (A0A4R4NWH2), cbiE (E1284_18730, A0A4R4NXN0)

Pathway: adenosylcobalamin biosynthesis (cofactor biosynthesis) in Actinomadura bangladeshensis.
